Valine, leucine and isoleucine degradation - Scleropages formosus (Asian bonytongue)
KEGG pathway sfm00280
Organism: Scleropages formosus (Asian bonytongue) (Eukaryotes > Animals > Fishes > other Teleostei)
Projected from a reference pathway through KEGG orthologs, so not all of it need apply to this organism.
Class: Metabolism > Amino acid metabolism

Leucine degradation, leucine => acetoacetate + acetyl-CoA (module M00036, complete in this genome)
1. L-Leucine <=> 4-Methyl-2-oxopentanoate. L-Leucine + 2-Oxoglutarate <=> 4-Methyl-2-oxopentanoate + L-Glutamate (R01090, EC 2.6.1.42). Catalysed by branched-chain amino acid aminotransferase: bcat1 (108931488), 108941656.
2. 4-Methyl-2-oxopentanoate + Enzyme N6-(lipoyl)lysine => [Dihydrolipoyllysine-residue (2-methylpropanoyl)transferase] S-(3-methylbutanoyl)dihydrolipoyllysine. 4-Methyl-2-oxopentanoate + Thiamin diphosphate <=> 3-Methyl-1-hydroxybutyl-ThPP + CO2 (R07601, EC 1.2.4.4). Catalysed by 2-oxoisovalerate dehydrogenase E1 component subunit alpha: bckdha (108924819); 2-oxoisovalerate dehydrogenase E1 component subunit beta: bckdhb (108937150). Then: 3-Methyl-1-hydroxybutyl-ThPP + Enzyme N6-(lipoyl)lysine <=> [Dihydrolipoyllysine-residue (2-methylpropanoyl)transferase] S-(3-methylbutanoyl)dihydrolipoyllysine + Thiamin diphosphate (R07602, EC 1.2.4.4). Catalysed by 2-oxoisovalerate dehydrogenase E1 component subunit alpha: bckdha; 2-oxoisovalerate dehydrogenase E1 component subunit beta: bckdhb.
3. [Dihydrolipoyllysine-residue (2-methylpropanoyl)transferase] S-(3-methylbutanoyl)dihydrolipoyllysine => 3-Methylbutanoyl-CoA + Enzyme N6-(dihydrolipoyl)lysine. 3-Methylbutanoyl-CoA + Enzyme N6-(dihydrolipoyl)lysine <=> CoA + [Dihydrolipoyllysine-residue (2-methylpropanoyl)transferase] S-(3-methylbutanoyl)dihydrolipoyllysine (R04097, EC 2.3.1.168). Catalysed by 2-oxoisovalerate dehydrogenase E2 component (dihydrolipoyl transacylase): dbt (108919081), 108935009.
4. Enzyme N6-(dihydrolipoyl)lysine => Enzyme N6-(lipoyl)lysine. Enzyme N6-(dihydrolipoyl)lysine + NAD+ <=> Enzyme N6-(lipoyl)lysine + NADH + H+ (R07618, EC 1.8.1.4). Catalysed by dihydrolipoyl dehydrogenase: dld (108918628).
5. From the product of step 3: 3-Methylbutanoyl-CoA => 3-Methylcrotonyl-CoA. 3-Methylbutanoyl-CoA + FAD <=> 3-Methylcrotonyl-CoA + FADH2 (R04095, EC 1.3.8.4). Catalysed by isovaleryl-CoA dehydrogenase: ivd (108919615).
6. 3-Methylcrotonyl-CoA => 3-Methylglutaconyl-CoA. ATP + 3-Methylcrotonyl-CoA + HCO3- <=> ADP + Orthophosphate + 3-Methylglutaconyl-CoA (R04138, EC 6.4.1.4). Catalysed by 3-methylcrotonyl-CoA carboxylase alpha subunit: mccc1 (108937382); 3-methylcrotonyl-CoA carboxylase beta subunit: 108919069, mccc2 (108938350).
7. 3-Methylglutaconyl-CoA <=> (S)-3-Hydroxy-3-methylglutaryl-CoA. (S)-3-Hydroxy-3-methylglutaryl-CoA <=> 3-Methylglutaconyl-CoA + H2O (R02085, EC 4.2.1.18). Catalysed by methylglutaconyl-CoA hydratase: auh (108929957).
8. (S)-3-Hydroxy-3-methylglutaryl-CoA => Acetoacetate. (S)-3-Hydroxy-3-methylglutaryl-CoA <=> Acetyl-CoA + Acetoacetate (R01360, EC 4.1.3.4). Catalysed by hydroxymethylglutaryl-CoA lyase: hmgcl (108931260), hmgcll1 (108932797).

Propanoyl-CoA metabolism, propanoyl-CoA => succinyl-CoA (module M00741, complete in this genome)
1. Propanoyl-CoA => (S)-Methylmalonyl-CoA. ATP + Propanoyl-CoA + HCO3- <=> ADP + Orthophosphate + (S)-Methylmalonyl-CoA (R01859, EC 6.4.1.3). Catalysed by propionyl-CoA carboxylase alpha subunit: pcca (108930047); propionyl-CoA carboxylase beta subunit: pccb (108935141).
2. (S)-Methylmalonyl-CoA <=> (R)-Methylmalonyl-CoA. (R)-Methylmalonyl-CoA <=> (S)-Methylmalonyl-CoA (R02765, EC 5.1.99.1). Catalysed by methylmalonyl-CoA/ethylmalonyl-CoA epimerase: mcee (108931154).
3. (R)-Methylmalonyl-CoA <=> Succinyl-CoA (R00833, EC 5.4.99.2). Catalysed by methylmalonyl-CoA mutase: mmut (108929215).

Further reactions
- 3-Methyl-2-oxobutanoic acid + Thiamin diphosphate => 2-Methyl-1-hydroxypropyl-ThPP. 3-Methyl-2-oxobutanoic acid + Thiamin diphosphate <=> 2-Methyl-1-hydroxypropyl-ThPP + CO2 (R07599, EC 1.2.4.4). Catalysed by 2-oxoisovalerate dehydrogenase E1 component subunit alpha: bckdha; 2-oxoisovalerate dehydrogenase E1 component subunit beta: bckdhb.
- 2-Methyl-1-hydroxypropyl-ThPP + Enzyme N6-(lipoyl)lysine <=> [Dihydrolipoyllysine-residue (2-methylpropanoyl)transferase] S-(2-methylpropanoyl)dihydrolipoyllysine + Thiamin diphosphate (R07600, EC 1.2.4.4). Catalysed by 2-oxoisovalerate dehydrogenase E1 component subunit alpha: bckdha; 2-oxoisovalerate dehydrogenase E1 component subunit beta: bckdhb.
- (S)-3-Methyl-2-oxopentanoic acid + Thiamin diphosphate => 2-Methyl-1-hydroxybutyl-ThPP. (S)-3-Methyl-2-oxopentanoic acid + Thiamin diphosphate <=> 2-Methyl-1-hydroxybutyl-ThPP + CO2 (R07603, EC 1.2.4.4). Catalysed by 2-oxoisovalerate dehydrogenase E1 component subunit alpha: bckdha; 2-oxoisovalerate dehydrogenase E1 component subunit beta: bckdhb.
- Enzyme N6-(lipoyl)lysine + 2-Methyl-1-hydroxybutyl-ThPP => [Dihydrolipoyllysine-residue (2-methylpropanoyl)transferase] S-(2-methylbutanoyl)dihydrolipoyllysine + Thiamin diphosphate. 2-Methyl-1-hydroxybutyl-ThPP + Enzyme N6-(lipoyl)lysine <=> [Dihydrolipoyllysine-residue (2-methylpropanoyl)transferase] S-(2-methylbutanoyl)dihydrolipoyllysine + Thiamin diphosphate (R07604, EC 1.2.4.4). Catalysed by 2-oxoisovalerate dehydrogenase E1 component subunit alpha: bckdha; 2-oxoisovalerate dehydrogenase E1 component subunit beta: bckdhb.
- [Dihydrolipoyllysine-residue (2-methylpropanoyl)transferase] S-(2-methylbutanoyl)dihydrolipoyllysine => (S)-2-Methylbutanoyl-CoA + Enzyme N6-(dihydrolipoyl)lysine. (S)-2-Methylbutanoyl-CoA + Enzyme N6-(dihydrolipoyl)lysine <=> CoA + [Dihydrolipoyllysine-residue (2-methylpropanoyl)transferase] S-(2-methylbutanoyl)dihydrolipoyllysine (R03174, EC 2.3.1.168). Catalysed by 2-oxoisovalerate dehydrogenase E2 component (dihydrolipoyl transacylase): dbt, 108935009.
- (S)-2-Methylbutanoyl-CoA => 2-Methylbut-2-enoyl-CoA. (S)-2-Methylbutanoyl-CoA + Acceptor <=> 2-Methylbut-2-enoyl-CoA + Reduced acceptor (R03172, EC 1.3.8.1, 1.3.8.5). Catalysed by butyryl-CoA dehydrogenase: acads (108930016); short-chain 2-methylacyl-CoA dehydrogenase: acadsb (108939566).
- 2-Methylbut-2-enoyl-CoA => (2S,3S)-3-Hydroxy-2-methylbutanoyl-CoA. (2S,3S)-3-Hydroxy-2-methylbutanoyl-CoA <=> 2-Methylbut-2-enoyl-CoA + H2O (R04204, EC 4.2.1.17). Catalysed by enoyl-CoA hydratase: echs1 (108942687); enoyl-CoA hydratase / 3-hydroxyacyl-CoA dehydrogenase / 3,2-trans-enoyl-CoA isomerase: ehhadh (108928073); enoyl-CoA hydratase / long-chain 3-hydroxyacyl-CoA dehydrogenase: 108922328, hadhaa (108929107).
- (2S,3S)-3-Hydroxy-2-methylbutanoyl-CoA <=> 2-Methylacetoacetyl-CoA. (2S,3S)-3-Hydroxy-2-methylbutanoyl-CoA + NAD+ <=> 2-Methylacetoacetyl-CoA + NADH + H+ (R04203, EC 1.1.1.178, 1.1.1.35). Catalysed by 3-hydroxyacyl-CoA dehydrogenase: 108924594, 108924596; enoyl-CoA hydratase / 3-hydroxyacyl-CoA dehydrogenase / 3,2-trans-enoyl-CoA isomerase: ehhadh; 3-hydroxyacyl-CoA dehydrogenase / 3-hydroxy-2-methylbutyryl-CoA dehydrogenase: hsd17b10 (108918316).
- 2-Methylacetoacetyl-CoA => Propanoyl-CoA + Acetyl-CoA. Propanoyl-CoA + Acetyl-CoA <=> CoA + 2-Methylacetoacetyl-CoA (R00927, EC 2.3.1.16). Catalysed by acetyl-CoA acyltransferase 2: acaa2 (108920128); acetyl-CoA acyltransferase: hadhb (108929413); acetyl-CoA acyltransferase 1: acaa1 (108934024).
- Acetyl-CoA <=> Acetoacetyl-CoA. 2 Acetyl-CoA <=> CoA + Acetoacetyl-CoA (R00238, EC 2.3.1.16, 2.3.1.9). Catalysed by acetyl-CoA C-acetyltransferase: acat2 (108921098), acat1 (108921512); acetyl-CoA acyltransferase 2: acaa2; acetyl-CoA acyltransferase: hadhb; acetyl-CoA acyltransferase 1: acaa1.
- Acetyl-CoA + Acetoacetyl-CoA => (S)-3-Hydroxy-3-methylglutaryl-CoA. (S)-3-Hydroxy-3-methylglutaryl-CoA + CoA <=> Acetyl-CoA + H2O + Acetoacetyl-CoA (R01978, EC 2.3.3.10). Catalysed by hydroxymethylglutaryl-CoA synthase: hmgcs1 (108929850).
- [Dihydrolipoyllysine-residue (2-methylpropanoyl)transferase] S-(2-methylpropanoyl)dihydrolipoyllysine => 2-Methylpropanoyl-CoA + Enzyme N6-(dihydrolipoyl)lysine. 2-Methylpropanoyl-CoA + Enzyme N6-(dihydrolipoyl)lysine <=> CoA + [Dihydrolipoyllysine-residue (2-methylpropanoyl)transferase] S-(2-methylpropanoyl)dihydrolipoyllysine (R02662, EC 2.3.1.168). Catalysed by 2-oxoisovalerate dehydrogenase E2 component (dihydrolipoyl transacylase): dbt, 108935009.
- 2-Methylpropanoyl-CoA => 2-Methylprop-2-enoyl-CoA. 2-Methylpropanoyl-CoA + Acceptor <=> 2-Methylprop-2-enoyl-CoA + Reduced acceptor (R02661, EC 1.3.8.1, 1.3.8.5, 1.3.99.-). Catalysed by butyryl-CoA dehydrogenase: acads; short-chain 2-methylacyl-CoA dehydrogenase: acadsb; isobutyryl-CoA dehydrogenase: acad8 (108928682).
- 2-Methylprop-2-enoyl-CoA => (S)-3-Hydroxyisobutyryl-CoA. 2-Methylprop-2-enoyl-CoA + H2O <=> (S)-3-Hydroxyisobutyryl-CoA (R04224, EC 4.2.1.17). Catalysed by enoyl-CoA hydratase: echs1; enoyl-CoA hydratase / 3-hydroxyacyl-CoA dehydrogenase / 3,2-trans-enoyl-CoA isomerase: ehhadh; enoyl-CoA hydratase / long-chain 3-hydroxyacyl-CoA dehydrogenase: 108922328, hadhaa.
- (S)-3-Hydroxyisobutyryl-CoA => (S)-3-Hydroxyisobutyrate. (S)-3-Hydroxyisobutyryl-CoA + H2O <=> CoA + (S)-3-Hydroxyisobutyrate (R05064, EC 3.1.2.4). Catalysed by 3-hydroxyisobutyryl-CoA hydrolase: hibch (108924305).
- (S)-Methylmalonate semialdehyde => Methylmalonate. (S)-Methylmalonate semialdehyde + NAD+ + H2O <=> Methylmalonate + NADH + H+ (R03869, EC 1.2.1.3). Catalysed by aldehyde dehydrogenase (NAD+): 108921257, 108932472, aldh2 (108934828), aldh16a1 (108941627); aldehyde dehydrogenase family 9 member A1: 108935320, 108935571; aldehyde dehydrogenase family 7 member A1: aldh7a1 (108929860).
- Methylmalonate => (R)-Methylmalonyl-CoA. Methylmalonate + CoA + ATP <=> (R)-Methylmalonyl-CoA + AMP + Diphosphate (R03383, EC 6.2.1.-). Catalysed by malonyl-CoA/methylmalonyl-CoA synthetase: acsf3 (108934574).
- (S)-Methylmalonate semialdehyde => Methylmalonate. Methylmalonate + Hydrogen peroxide <=> (S)-Methylmalonate semialdehyde + Oxygen + H2O (R03871, EC 1.2.3.1). Catalysed by aldehyde oxidase: aox5 (108930665), aox6 (108930901).
- 3-Methylcrotonyl-CoA <=> 3-Hydroxyisovaleryl-CoA. 3-Hydroxyisovaleryl-CoA <=> 3-Methylcrotonyl-CoA + H2O (R04137, EC 4.2.1.17). Catalysed by enoyl-CoA hydratase: echs1; enoyl-CoA hydratase / 3-hydroxyacyl-CoA dehydrogenase / 3,2-trans-enoyl-CoA isomerase: ehhadh; enoyl-CoA hydratase / long-chain 3-hydroxyacyl-CoA dehydrogenase: 108922328, hadhaa.
- Acetoacetate <=> Acetoacetyl-CoA. Succinyl-CoA + Acetoacetate <=> Succinate + Acetoacetyl-CoA (R00410, EC 2.8.3.5). Catalysed by 3-oxoacid CoA-transferase: 108932027, oxct1a (108938355).
- Acetoacetate => Acetoacetyl-CoA. ATP + Acetoacetate + CoA <=> AMP + Diphosphate + Acetoacetyl-CoA (R01357, EC 6.2.1.16). Catalysed by acetoacetyl-CoA synthetase: aacs (108920188).
- L-Valine <=> 3-Methyl-2-oxobutanoic acid. L-Valine + 2-Oxoglutarate <=> 3-Methyl-2-oxobutanoic acid + L-Glutamate (R01214, EC 2.6.1.42). Catalysed by branched-chain amino acid aminotransferase: bcat1, 108941656.
- (R)-3-Amino-2-methylpropanoate <=> 2-Methyl-3-oxopropanoate. (R)-3-Amino-2-methylpropanoate + Pyruvate <=> 2-Methyl-3-oxopropanoate + L-Alanine (R02050, EC 2.6.1.40). Catalysed by alanine-glyoxylate transaminase / (R)-3-amino-2-methylpropionate-pyruvate transaminase: agxt2 (108935619).
- 2-Methyl-3-oxopropanoate => Propanoyl-CoA. 2-Methyl-3-oxopropanoate + CoA + NAD+ <=> Propanoyl-CoA + CO2 + NADH + H+ (R00922, EC 1.2.1.27). Catalysed by malonate-semialdehyde dehydrogenase (acetylating) / methylmalonate-semialdehyde dehydrogenase: aldh6a1 (108941490).
- L-Isoleucine => (S)-3-Methyl-2-oxopentanoic acid. L-Isoleucine + H2O + Oxygen <=> (S)-3-Methyl-2-oxopentanoic acid + Ammonia + Hydrogen peroxide (R02197, EC 1.4.3.2). Catalysed by L-amino-acid oxidase: il4i1 (108928687).
- L-Isoleucine <=> (S)-3-Methyl-2-oxopentanoic acid. L-Isoleucine + 2-Oxoglutarate <=> (S)-3-Methyl-2-oxopentanoic acid + L-Glutamate (R02199, EC 2.6.1.42). Catalysed by branched-chain amino acid aminotransferase: bcat1, 108941656.
- L-3-Aminoisobutanoate <=> (S)-Methylmalonate semialdehyde. L-3-Aminoisobutanoate + 2-Oxoglutarate <=> (S)-Methylmalonate semialdehyde + L-Glutamate (R04188, EC 2.6.1.22). Catalysed by 4-aminobutyrate aminotransferase / (S)-3-amino-2-methylpropionate transaminase: abat (108935852).

Modules complete in this genome
- Leucine degradation, leucine => acetoacetate + acetyl-CoA (M00036)
- Propanoyl-CoA metabolism, propanoyl-CoA => succinyl-CoA (M00741)
